AGORA2 Rhodococcus erythropolis BG43: Lysine metabolism
Organism: Rhodococcus erythropolis BG43
7 reactions and 7 genes.

1. L-2-Amino-6-oxopimelate conversion to 2,3,4,5-Tetrahydrodipicolinate (spontaneous)
   L-2-Amino-6-oxopimelate → H2O + H+ + 2,3,4,5-Tetrahydrodipicolinate  (cytosol)

2. tetrahydrodipicolinate succinylase, EC 2.3.1.117
   H2O + Succinyl-CoA + 2,3,4,5-Tetrahydrodipicolinate → CoA + N-Succinyl-2-L-amino-6-oxoheptanedioate  (cytosol)
   Genes: Rhodococcus_erythropolis_BG43__.RAST.CDS.4023

3. succinyl-diaminopimelate desuccinylase, EC 3.5.1.18
   H2O + N-Succinyl-LL-2,6-diaminoheptanedioate → LL-2,6-Diaminoheptanedioate + Succinate  (cytosol)
   Genes: Rhodococcus_erythropolis_BG43__.RAST.CDS.4022

4. diaminopimelate epimerase, EC 5.1.1.7
   LL-2,6-Diaminoheptanedioate ⇌ meso-2,6-Diaminoheptanedioate  (cytosol)
   Genes: Rhodococcus_erythropolis_BG43__.RAST.CDS.2661

5. diaminopimelate decarboxylase, EC 4.1.1.20
   meso-2,6-Diaminoheptanedioate + H+ → CO2 + L-lysine  (cytosol)
   Genes: Rhodococcus_erythropolis_BG43__.RAST.CDS.3704 or Rhodococcus_erythropolis_BG43__.RAST.CDS.3766

6. L-Lysine:oxygen 2-oxidoreductase (decarboxylating)
   L-lysine + O2 → 5-Aminopentanamide + CO2 + H2O  (cytosol)
   Genes: Rhodococcus_erythropolis_BG43__.RAST.CDS.604

7. 5-Aminopentanamide amidohydrolase, EC 3.5.1.30
   5-Aminopentanamide + H2O → 5-Aminopentanoate + Ammonium  (cytosol)
   Genes: Rhodococcus_erythropolis_BG43__.RAST.CDS.603